A pathway in Sus scrofa.

Steps of the pathway:
- (TRB, CD247, CD247 {P}, CD3E, CD3D, CD3G, TRA) -> ZAP70 {P} (inhibited by PTPN6; TCR stimulation leads to tyrosine phosphorylation of CD3E and its binding to the SH2 domains of ZAP-70 in Jurkat T cells.)
- ZAP70 {P} -> ZAP70 {P}
- ZAP70 {P} -> LAT {P}
- ZAP70 {P} -> GRB2 {P}
- ZAP70 {P} -> LCP2 {P}
- LAT {P} -> (PIK3R2, PIK3R1)
- LAT {P} is linked to GRB2 {P} (Upon TCR activation, LAT associates with GRB2 in human Jurkat T cells.)
- LAT {P} -> PLCG1 {P}
- LAT {P} -> GRAP2 (Upon TCR activation, LAT associates with GRAP2 in Jurkat T cells.)
- LAT {P} -> MAP4K1
- PLCG1 {P} -> DAG (dashed line)
- DAG -> PRKCQ {P} (dashed line)
- PRKCQ {P} -> (CARD11, MALT1, BCL10 {P, Ub}) (dashed line)
- (CARD11, MALT1, BCL10 {P, Ub}) -> TRAF6 (TCR stimulation induces the oligomerization of MALT1 Oligomerized MALT1 associates with TRAF6 in human Jurkat T cells.; The interaction enhances oligomerization and subsequent ubiquitination of TRAF6 and NEMO, thereby resulting in the activation of TAK1 and IKK.)
- TRAF6 is linked to IKBKG
- GRAP2 -> MAP4K1
- MAP4K1 -> CARD11
- MAP4K1 is linked to IKBKB {P} (HPK1 interacts with IKKط®آ² in T cells and mediates phosphorylation of IKKط®آ² and activation of NF-ط®ط›B upon TCR stimulation)
- IKBKB {P} -> NFKBIA {P} [nucleus] (Stimulation of TCR induces the phosphorylation of NFKBIA by IKBKB)
- NFKBIA {P} [nucleus] -> NFKB1 [nucleus] (dashed line)
- LCP2 {P} -> VAV1 {P}
- LCP2 {P} -> PLCG1 {P}
- CD8A -> LCK {P}
- LCK {P} -> ZAP70 {P} (TCR stimulation leads to phosphorylation of ZAP70 by LCK on Tyr474 which efficiently interacts with Shc in activated Jurkat cells.)
- LCK {P} -> SH2B3
- LCK {P} -> ITK {P}
- ITK {P} -> LCP2 {P} (Upon TCR activation LCP2 and ITK associate in human Jurkat T cells)
- ITK {P} -> PLCG1 {P}
- CD28 -> PIK3R1 (Upon TCR activation CD28 associates with PIK3R1 and with PIK3R2 in human Jurkat T cells.)
- CD3E -> ZAP70 {P}
- RHOH -> LCK {P}
- (SOCS1, CUL5, RNF7, ELOB) -| Cytokine receptor
- UBASH3A -| ZAP70 {P}
- UBASH3A -| IKBKG
- PIK3R2 -> PDPK1 (dashed line)
- PDPK1 -> AKT1 (dashed line)
- AKT1 -> MAP3K8 (dashed line)
- MAP3K8 -> MAP3K14 (TCR activation induces the association of Cot/TPL2 with NIK in human Jurkat T cells.)
- MAP3K14 -> CHUK {P} (dashed line)
- CHUK {P} -> NFKBIA {P} [nucleus]
- CBLB -| VAV1 {P}
- DGKZ -| DAG
- DGKA -| DAG
- SH2D1A -> PRKCQ {P}
- TNFAIP3 -| MALT1

Also drawn, without a connecting line: TMEM222; GNA13; NDUFB10 [mitochondria]; FIBP; RASA2; SMARCB1 [nucleus]; PCBP2 [nucleus]; CDKN1B [nucleus]; ARIH2 [nucleus]; ZFP36L1 [nucleus]; MEF2D [nucleus]; RELA {P} [nucleus]; RPRD1B [nucleus]; AGO1 [nucleus]; REL {P} [nucleus]

Gene products (61): MAP4K1, CD5, LCP2, CBLB, NFKB1, REL, RELA, CHUK, IKBKB, NFKBIA, LCK, CD247, CARD11, ITK, PRKCQ, SH2B3, CD3E, GRAP2, GRB2, CD3D, PLCG1, CD3G, MALT1, BCL10, VAV1, PIK3R2, LAT, PIK3R1, CD8A, ZAP70, CD28, AKT1, PDPK1, MAP3K14, MAP3K8, IKBKG, TRAF6, TMEM222, GNA13, PTPN6, SOCS1, CUL5, RNF7, UBASH3A, FIBP, RASA2, DGKZ, DGKA, ELOB, TNFAIP3, SMARCB1, CDKN1B, ZFP36L1, RPRD1B, PCBP2, ARIH2, MEF2D, AGO1, RHOH, SH2D1A, NDUFB10

Small molecules: DAG

This is the pathway: Modulators of TCR signaling and T cell activation
Sus scrofa pathway, WikiPathways WP5072
This pathway was inferred from Homo sapiens pathway WP5072.gpml (WP5072_r137799) with a 95.0% conversion rate.
Classified as: T cell receptor signaling pathway; T cell; signaling pathway

Modulators of TCR signaling and T cell activation from a genome-wide screen, with positive regulators on the left and negative regulators on the right (known and unknown). 
Adapted from Figure 2F from Shifrut et al., and originally adapted from NetPath.

Diagram labels: TCR signaling pathway; Negative regulators of T cell stimulation; T cell; Nucleus
References:
- Kandasamy K et al. (2010) NetPath: a public resource of curated signal transduction pathways. Genome Biol. PMID 20067622
- Shifrut E et al. (2018) Genome-wide CRISPR Screens in Primary Human T Cells Reveal Key Regulators of Immune Function. Cell. PMID 30449619